K4CE59
Organism: Solanum lycopersicum

Ligands in cell-cell communication lists:
K4CV66: listed by PlantPhoneDB; from orthologs